Protoheme biosynthesis in Leptospira tipperaryensis

Class: Porphyrin-containing compound metabolism. Proteins placed by automatic annotation (unreviewed entries).

Sub-pathway: protoheme from protoporphyrin-IX
Step 1 of 1: protoporphyrin ferrochelatase (EC 4.98.1.1); coproporphyrin ferrochelatase (EC 4.99.1.9). Genes: A0128_19445 (A0A1D7V474)
  heme b + 2 H(+) = protoporphyrin IX + Fe(2+) [RHEA:22584]
  Fe-coproporphyrin III + 2 H(+) = coproporphyrin III + Fe(2+) [RHEA:49572]

Not placed at a step:
Member: coproporphyrinogen III oxidase (coproporphyrin-forming) (EC 1.3.3.15). Genes: A0128_19440 (A0A1D7V475)
  coproporphyrinogen III + 3 O2 = coproporphyrin III + 3 H2O2 [RHEA:43436]
